Pyrimidine degradation in Paraprevotella xylaniphila YIT 11841

Genome GCF_900683745.1 (Bacteroidota); 5 of 7 orthologous groups present.

- RidA, Enamine deaminase RidA (COG0251; EC 3.5.99.10): E0E47_RS03800 (WP_130892931.1, 124 aa), E0E47_RS12160 (WP_130893829.1, 379 aa)
  (1) 2-iminobutanoate + H2O = 2-oxobutanoate + NH4(+). (2) 2-iminopropanoate + H2O = pyruvate + NH4(+)
- NfnB, Malonic semialdehyde reductase (COG0778; EC 1.1.1.298): E0E47_RS00475 (WP_172604616.1, 180 aa), E0E47_RS04485 (WP_130893016.1, 176 aa), E0E47_RS07770 (WP_008625638.1, 246 aa), E0E47_RS07860 (WP_130893383.1, 169 aa), E0E47_RS12285 (WP_008629417.1, 224 aa), E0E47_RS16990 (WP_008624998.1, 215 aa)
  3-hydroxypropanoate + NADP(+) = 3-oxopropanoate + NADPH + H(+)
- YdfG, 3-hydroxy acid dehydrogenase (COG4221; 1.1.1.298;EC 1.1.1.381): E0E47_RS11920 (WP_130893803.1, 254 aa)
  3-hydroxypropanoate + NADP(+) = 3-oxopropanoate + NADPH + H(+); L-allo-threonine + NADP(+) = aminoacetone + CO2 + NADPH
- RutF, NADH-flavin reductase (COG1853; EC 1.5.1.42): E0E47_RS03365 (WP_130892890.1, 189 aa), E0E47_RS05470 (WP_008629572.1, 187 aa), E0E47_RS11910 (WP_008628054.1, 174 aa)
  FMNH2 + NAD(+) = FMN + NADH + 2 H(+)
- UraA, Xanthine/uracil permease (COG2233): E0E47_RS03445 (WP_040603101.1, 443 aa)
Not found in this genome: SsuD (COG2141), PncA (COG1335)
